A KEGG organism pathway
Organism: Thermococcus eurythermalis (Prokaryotes > Archaea > Methanobacteriota > Thermococcus)
Genes are placed on KEGG's reference pathway by orthology. The organism may not use every step.

Reaction sequence 1 (genes listed for only part of it):
1) L-Aspartate => 4-Phospho-L-aspartate. Reaction R00480. No gene is listed for this step.
2) 4-Phospho-L-aspartate => L-Aspartate 4-semialdehyde. L-Aspartate 4-semialdehyde + Orthophosphate + NADP+ <=> 4-Phospho-L-aspartate + NADPH + H+ (R02291, EC 1.2.1.11). Catalysed by aspartate-semialdehyde dehydrogenase: TEU_05590.
3) L-Aspartate 4-semialdehyde <=> L-Homoserine. L-Homoserine + NAD+ <=> L-Aspartate 4-semialdehyde + NADH + H+ (R01773, EC 1.1.1.3). Catalysed by homoserine dehydrogenase: TEU_04780. Alternatively: L-Homoserine + NADP+ <=> L-Aspartate 4-semialdehyde + NADPH + H+ (R01775, EC 1.1.1.3). Catalysed by homoserine dehydrogenase: TEU_04780.
4) L-Homoserine <=> O-Succinyl-L-homoserine. Reaction R01777. No gene is listed for this step.
5) O-Succinyl-L-homoserine => L-Cystathionine. O-Succinyl-L-homoserine + L-Cysteine <=> L-Cystathionine + Succinate (R03260, EC 2.5.1.48). Catalysed by cystathionine gamma-synthase: TEU_05560.
6) From the product of step 3: L-Homoserine => O-Phospho-L-homoserine. ATP + L-Homoserine <=> ADP + O-Phospho-L-homoserine (R01771, EC 2.7.1.39). Catalysed by homoserine kinase: TEU_05585.
7) O-Phospho-L-homoserine => L-Cystathionine. Reaction R13363. No gene is listed for this step.
8) L-Cystathionine => L-Homocysteine. Reaction R01286. No gene is listed for this step.
9) L-Homocysteine => L-Methionine. 5-Methyltetrahydropteroyltri-L-glutamate + L-Homocysteine <=> Tetrahydropteroyltri-L-glutamate + L-Methionine (R04405, EC 2.1.1.14). Catalysed by 5-methyltetrahydropteroyltriglutamate--homocysteine methyltransferase: TEU_05570, TEU_05575.

Reaction sequence 2 (genes listed for only part of it):
1) L-Methionine => S-Adenosyl-L-methionine. Orthophosphate + Diphosphate + S-Adenosyl-L-methionine <=> ATP + L-Methionine + H2O (R00177, EC 2.5.1.6). Catalysed by S-adenosylmethionine synthetase: TEU_09905.
2) S-Adenosyl-L-methionine => S-Adenosyl-L-homocysteine. Reaction R04858. No gene is listed for this step.
3) S-Adenosyl-L-homocysteine => L-Homocysteine. S-Adenosyl-L-homocysteine + H2O <=> Adenosine + L-Homocysteine (R00192, EC 3.13.2.1). Catalysed by adenosylhomocysteinase: TEU_00060.
4) L-Serine + L-Homocysteine => L-Cystathionine. Reaction R01290. No gene is listed for this step.

Further reactions:
  S-Adenosyl-L-methionine => S-Adenosylmethioninamine. S-Adenosyl-L-methionine + H+ <=> S-Adenosylmethioninamine + CO2 (R00178, EC 4.1.1.50). Catalysed by S-adenosylmethionine decarboxylase: TEU_03080.
  S-Adenosylmethioninamine => 5'-Methylthioadenosine. S-Adenosylmethioninamine + Putrescine <=> 5'-Methylthioadenosine + Spermidine (R01920, EC 2.5.1.16). Catalysed by spermidine synthase: TEU_00455.
  5'-Methylthioadenosine => S-Methyl-5-thio-D-ribose 1-phosphate. 5'-Methylthioadenosine + Orthophosphate <=> Adenine + S-Methyl-5-thio-D-ribose 1-phosphate (R01402, EC 2.4.2.28). Catalysed by 5'-methylthioadenosine phosphorylase: TEU_02375.
  S-Methyl-5-thio-D-ribose 1-phosphate <=> S-Methyl-5-thio-D-ribulose 1-phosphate (R04420, EC 5.3.1.23). Catalysed by methylthioribose-1-phosphate isomerase: TEU_10295.
  5'-Methylthioadenosine => 5'-S-Methyl-5'-thioinosine. 5'-Methylthioadenosine + H2O <=> 5'-S-Methyl-5'-thioinosine + Ammonia (R09660, EC 3.5.4.31). Catalysed by 5-methylthioadenosine/S-adenosylhomocysteine deaminase: TEU_02400, TEU_08235.
  L-Aspartate 4-semialdehyde => L-Homocysteine. Hydrogen sulfide + L-Aspartate 4-semialdehyde + 2 Reduced ferredoxin + 2 H+ <=> L-Homocysteine + H2O + 2 Oxidized ferredoxin (R12505, EC 2.8.1.16). Catalysed by L-aspartate semialdehyde sulfurtransferase ferredoxin: TEU_06545.
  S-Inosyl-L-homocysteine => S-Adenosyl-L-homocysteine. S-Adenosyl-L-homocysteine + H2O <=> S-Inosyl-L-homocysteine + Ammonia (R00193, EC 3.5.4.28). Catalysed by 5-methylthioadenosine/S-adenosylhomocysteine deaminase: TEU_02400, TEU_08235.
  O-Acetyl-L-homoserine => L-Homocysteine. O-Acetyl-L-homoserine + Thiosulfate + Thioredoxin + H+ <=> L-Homocysteine + Sulfite + Thioredoxin disulfide + Acetate (R02026). Catalysed by cystathionine gamma-synthase: TEU_05560.
  O-Acetyl-L-homoserine => L-Cystathionine. O-Acetyl-L-homoserine + L-Cysteine <=> L-Cystathionine + Acetate (R03217, EC 2.5.1.48). Catalysed by cystathionine gamma-synthase: TEU_05560.
  O-Succinyl-L-homoserine => 2-Oxobutanoate. O-Succinyl-L-homoserine + H2O <=> 2-Oxobutanoate + Succinate + Ammonia (R00999, EC 2.5.1.48). Catalysed by cystathionine gamma-synthase: TEU_05560.
  O-Succinyl-L-homoserine => L-Homocysteine. O-Succinyl-L-homoserine + Hydrogen sulfide <=> L-Homocysteine + Succinate (R01288, EC 2.5.1.48). Catalysed by cystathionine gamma-synthase: TEU_05560.
  3-Sulfino-L-alanine => 3-Sulfinylpyruvate. 3-Sulfino-L-alanine + 2-Oxoglutarate <=> 3-Sulfinylpyruvate + L-Glutamate (R02619, EC 2.6.1.1). Catalysed by aspartate aminotransferase: TEU_00135.
  L-Cysteine <=> Mercaptopyruvate. L-Cysteine + 2-Oxoglutarate <=> Mercaptopyruvate + Glutamate (R00896, EC 2.6.1.1). Catalysed by aspartate aminotransferase: TEU_00135.
  L-Cysteate <=> 3-Sulfopyruvate. L-Cysteate + 2-Oxoglutarate <=> 3-Sulfopyruvate + L-Glutamate (R02433, EC 2.6.1.1). Catalysed by aspartate aminotransferase: TEU_00135.
  L-Serine => O-Phospho-L-serine. ADP + L-Serine <=> AMP + O-Phospho-L-serine (R12342, EC 2.7.1.226). Catalysed by L-serine kinase (ADP): TEU_09925.
  3-Phosphonooxypyruvate <=> 3-Phospho-D-glycerate. 3-Phospho-D-glycerate + NAD+ <=> 3-Phosphonooxypyruvate + NADH + H+ (R01513, EC 1.1.1.95). Catalysed by D-3-phosphoglycerate dehydrogenase / 2-oxoglutarate reductase: TEU_01745.
  1-Aminocyclopropane-1-carboxylate => 2-Oxobutanoate. 1-Aminocyclopropane-1-carboxylate + H2O <=> 2-Oxobutanoate + Ammonia (R00997, EC 3.5.99.7). Catalysed by 1-aminocyclopropane-1-carboxylate deaminase: TEU_04190.

Name of this pathway: Cysteine and methionine metabolism - Thermococcus eurythermalis
KEGG pathway teu00270
Class: Metabolism > Amino acid metabolism
